Organism: Paenirhizobium naphthalenivorans. Proteins placed by automatic annotation (unreviewed entries).

Member: 4-hydroxybenzoate polyprenyltransferase (EC 2.5.1.39). Genes: ubiA (RNA01_10130, A0A512HF75)
  all-trans-octaprenyl diphosphate + 4-hydroxybenzoate = 4-hydroxy-3-(all-trans-octaprenyl)benzoate + diphosphate [RHEA:27782]
Member: 2-methoxy-6-polyprenyl-1,4-benzoquinol methylase (EC 2.1.1.201); demethylmenaquinone methyltransferase (EC 2.1.1.163). Genes: ubiE (RNA01_06010, A0A512HDZ4)
  a 2-methoxy-6-(all-trans-polyprenyl)benzene-1,4-diol + S-adenosyl-L-methionine = a 5-methoxy-2-methyl-3-(all-trans-polyprenyl)benzene-1,4-diol + S-adenosyl-L-homocysteine + H(+) [RHEA:28286]
  a 2-demethylmenaquinol + S-adenosyl-L-methionine = a menaquinol + S-adenosyl-L-homocysteine + H(+) [RHEA:42640]
Member: 3-demethylubiquinol 3-O-methyltransferase (EC 2.1.1.64); 2-polyprenyl-6-hydroxyphenol methylase (EC 2.1.1.222). Genes: ubiG (RNA01_32900, A0A512HLN6)
  a 3-demethylubiquinol + S-adenosyl-L-methionine = a ubiquinol + S-adenosyl-L-homocysteine + H(+) [RHEA:44380]
  a 3-(all-trans-polyprenyl)benzene-1,2-diol + S-adenosyl-L-methionine = a 2-methoxy-6-(all-trans-polyprenyl)phenol + S-adenosyl-L-homocysteine + H(+) [RHEA:31411]
Other members. Genes: ubiH (RNA01_02390, A0A512HCW3), aarF (RNA01_06020, A0A512HE93), RNA01_27770 (A0A512HK78)

Pathway: ubiquinone biosynthesis (cofactor biosynthesis) in Paenirhizobium naphthalenivorans.
